Organism: Actinomadura litoris. Proteins placed by automatic annotation (unreviewed entries).

Sub-pathway: 2-oxobutanoate from L-threonine
Step 1 of 1: threonine ammonia-lyase (EC 4.3.1.19). Genes: GNZ18_25510 (A0A7K1L6A0)
  L-threonine = 2-oxobutanoate + NH4(+) [RHEA:22108]

Sub-pathway: 2-oxobutanoate from pyruvate
Step 1 of 3: (R)-citramalate synthase (EC 2.3.3.21). Genes: GNZ18_40105 (A0A7K1LE89)
  pyruvate + acetyl-CoA + H2O = (3R)-citramalate + CoA + H(+) [RHEA:19045]

Sub-pathway: L-isoleucine from 2-oxobutanoate
Step 1 of 4: acetolactate synthase (EC 2.2.1.6). Genes: ilvN (GNZ18_40175, A0A7K1LEC8), GNZ18_40180 (A0A7K1LEY5)
  2 pyruvate + H(+) = (2S)-2-acetolactate + CO2 [RHEA:25249]
Step 2 of 4: ketol-acid reductoisomerase (NADP(+)) (EC 1.1.1.86); ketol-acid reductoisomerase [NAD(P)(+)] (EC 1.1.1.383). Genes: ilvC (GNZ18_40170, A0A7K1LEL8)
  (2R)-2,3-dihydroxy-3-methylbutanoate + NADP(+) = (2S)-2-acetolactate + NADPH + H(+) [RHEA:22068]
  (2R,3R)-2,3-dihydroxy-3-methylpentanoate + NADP(+) = (S)-2-ethyl-2-hydroxy-3-oxobutanoate + NADPH + H(+) [RHEA:13493]
Step 3 of 4: dihydroxy-acid dehydratase (EC 4.2.1.9). Genes: ilvD (GNZ18_19635, A0A7K1L2Z7)
  (2R,3R)-2,3-dihydroxy-3-methylpentanoate = (S)-3-methyl-2-oxopentanoate + H2O [RHEA:27694]
  (2R)-2,3-dihydroxy-3-methylbutanoate = 3-methyl-2-oxobutanoate + H2O [RHEA:24809]
Step 4 of 4: branched-chain-amino-acid transaminase (EC 2.6.1.42). Genes: ilvE (GNZ18_20770, A0A7K1L3K6)
  L-leucine + 2-oxoglutarate = 4-methyl-2-oxopentanoate + L-glutamate [RHEA:18321]
  L-valine + 2-oxoglutarate = 3-methyl-2-oxobutanoate + L-glutamate [RHEA:24813]
  L-isoleucine + 2-oxoglutarate = (S)-3-methyl-2-oxopentanoate + L-glutamate [RHEA:24801]
Step 4 of 4: branched-chain-amino-acid transaminase (EC 2.6.1.42). Genes: GNZ18_40110 (A0A7K1LE83)
  L-isoleucine + 2-oxoglutarate = (S)-3-methyl-2-oxopentanoate + L-glutamate [RHEA:24801]
  L-leucine + 2-oxoglutarate = 4-methyl-2-oxopentanoate + L-glutamate [RHEA:18321]
  L-valine + 2-oxoglutarate = 3-methyl-2-oxobutanoate + L-glutamate [RHEA:24813]

Pathway: L-isoleucine biosynthesis (amino-acid biosynthesis) in Actinomadura litoris.
